Chloroalkane and chloroalkene degradation - Sporomusa silvacetica
KEGG pathway ssid00625
Organism: Sporomusa silvacetica (Prokaryotes > Bacteria > other Bacillota > Sporomusa)
Projected from a reference pathway through KEGG orthologs, so not all of it need apply to this organism.
Class: Metabolism > Xenobiotics biodegradation and metabolism

Reactions
trans-3-Chloro-2-propene-1-ol => trans-3-Chloroallyl aldehyde. trans-3-Chloro-2-propene-1-ol + NAD+ <=> trans-3-Chloroallyl aldehyde + NADH + H+ (R05233, EC 1.1.1.1). Catalysed by alcohol dehydrogenase: dhaT_1 (SPSIL_005640), dhaT_5 (SPSIL_040160); alcohol dehydrogenase: dhaT_3 (SPSIL_012740), adhB_1 (SPSIL_017730).
cis-3-Chloro-2-propene-1-ol => cis-3-Chloroallyl aldehyde. cis-3-Chloro-2-propene-1-ol + NAD+ <=> cis-3-Chloroallyl aldehyde + NADH + H+ (R05234, EC 1.1.1.1). Catalysed by alcohol dehydrogenase: dhaT_1, dhaT_5; alcohol dehydrogenase: dhaT_3, adhB_1.
Acetylene => Ethylene. Acetylene + Reduced ferredoxin + 2 H+ + ATP + H2O <=> Ethylene + Oxidized ferredoxin + ADP + Orthophosphate (R05496, EC 1.18.6.1). Catalysed by nitrogenase molybdenum-iron protein alpha chain: nifD_1 (SPSIL_010700), bchB_1 (SPSIL_010970), bchN_1 (SPSIL_010990), bchN_2 (SPSIL_011180), vnfD (SPSIL_011380), bchN_3 (SPSIL_011410), bchN_4 (SPSIL_011450), bchB_3 (SPSIL_011500), nifD_3 (SPSIL_051170); nitrogenase iron protein NifH: nifH1_1 (SPSIL_012260), nifH1_2 (SPSIL_051200); nitrogenase molybdenum-iron protein beta chain: chlB_1 (SPSIL_010710), anfK (SPSIL_010980), bchB_2 (SPSIL_011000), nifK_1 (SPSIL_011130), nifK_2 (SPSIL_011370), nifK_3 (SPSIL_011420), nifK_4 (SPSIL_011440), chlB_2 (SPSIL_011510), nifK_5 (SPSIL_051140), nifK_6 (SPSIL_051160).

Compounds on the reference map, across all species
CO2; Acetyl-CoA; Glyoxylate; Formate; Formaldehyde; Acetaldehyde; Glycolate; Oxalate; 3-Oxopropanoate; CO; Ethylene glycol; Acetylene; Dichloromethane; Ethylene; Ethylene oxide; trans-1,3-Dichloropropene; cis-1,3-Dichloropropene; trans-3-Chloro-2-propene-1-ol; cis-3-Chloro-2-propene-1-ol; trans-3-Chloroallyl aldehyde; trans-3-Chloroacrylic acid; cis-3-Chloroacrylic acid; 1,2-Dichloroethane; 2-Chloroethanol; Chloroacetaldehyde; Chloroacetic acid; Tetrachloroethene; Trichloroethene; trans-1,2-Dichloroethene; cis-1,2-Dichloroethene; Vinyl chloride; Trichloroethanol; TCE epoxide; Dichloroacetate; Trichloroacetate; Chloral; cis-3-Chloroallyl aldehyde; 1,1,1-Trichloroethane; 1,1-Dichloroethane; Chloroethane; Chloroethylene oxide; 2-Hydroxyethyl-CoM; 2-Chloro-2-hydroxyethyl-CoM

Related pathways
Pyruvate metabolism; Glyoxylate and dicarboxylate metabolism; Methane metabolism
